Butanoate metabolism in Ricinus communis
Subsystem of Path2Models BMID000000141336, a genome-scale metabolic model of Ricinus communis. It holds 17 reactions and 32 genes.
The model assigns no subsystems; reactions are grouped by the KEGG pathway of their KEGG reaction, so a group may be only a fragment of its pathway. Arrows are two-way because the pipeline did not curate directions.

1. Succinate:ubiquinone oxidoreductase, EC 1.3.5.1
   succinate(2-) + Ubiquinone <-> Ubiquinol + fumarate(2-)  (intracellular)
   Genes: LOC8261837 [RCOM_0325190] or LOC8260328 [RCOM_0530950] or LOC8283123 [RCOM_0566460]

2. (S)-3-Hydroxybutanoyl-CoA hydro-lyase, EC 4.2.1.-, 4.2.1.116, 4.2.1.17, 4.2.1.55
   H2O + crotonoyl-CoA(4-) <-> (S)-3-hydroxybutanoyl-CoA(4-)  (intracellular)
   Genes: LOC8268345 [RCOM_1052220]

3. (S)-3-Hydroxybutanoyl-CoA:NAD+ oxidoreductase, EC 1.1.1.157, 1.1.1.211, 1.1.1.35
   H(+) + NADH(2-) + acetoacetyl-CoA(4-) <-> (S)-3-hydroxybutanoyl-CoA(4-) + NAD(+)  (intracellular)
   Genes: LOC8268345 [RCOM_1052220] or LOC8277278 [RCOM_0589820]

4. (S)-3-Hydroxybutanoyl-CoA:NADP+ oxidoreductase, EC 1.1.1.157, 1.1.1.35
   H(+) + acetoacetyl-CoA(4-) + NADPH <-> (S)-3-hydroxybutanoyl-CoA(4-) + NADP(+)  (intracellular)
   Genes: LOC8277278 [RCOM_0589820] or LOC8268345 [RCOM_1052220]

5. Succinate-semialdehyde:NADP+ oxidoreductase, EC 1.2.1.16, 1.2.1.79
   2 H(+) + succinate(2-) + NADPH <-> 4-oxobutanoate + H2O + NADP(+)  (intracellular)
   Genes: LOC8279668 [RCOM_0605750]

6. Succinate-semialdehyde:NAD+ oxidoreductase, EC 1.2.1.16, 1.2.1.24
   2 H(+) + NADH(2-) + succinate(2-) <-> 4-oxobutanoate + H2O + NAD(+)  (intracellular)
   Genes: LOC8279668 [RCOM_0605750]

7. Butanoyl-CoA:(acceptor) 2,3-oxidoreductase, EC 1.3.1.44, 1.3.8.1, 1.3.99.2
   H(+) + NADH(2-) + crotonoyl-CoA(4-) <-> butanoyl-CoA + NAD(+)  (intracellular)
   Genes: LOC8286340 [RCOM_0186930] or LOC8283794 [RCOM_0554440] or LOC8278765 [RCOM_0682070] or LOC8278766 [RCOM_0682080] or LOC8282566 [RCOM_1119640]

8. Butanoyl-CoA:oxygen 2-oxidoreductase, EC 1.3.3.6, 1.3.8.1, 1.3.8.7, 1.3.99.-, 1.3.99.2, 1.3.99.3
   H(+) + crotonoyl-CoA(4-) + FADH2 <-> H(+) + butanoyl-CoA + FAD  (intracellular)
   Genes: LOC8278765 [RCOM_0682070] or LOC8278766 [RCOM_0682080] or LOC8286340 [RCOM_0186930] or LOC8283794 [RCOM_0554440] or LOC8282566 [RCOM_1119640]

9. 4-aminobutyrate transaminase (pyruvate dependent), EC 2.6.1.-, 2.6.1.96
   4-oxobutanoate + L-alanine zwitterion <-> 4-aminobutanoate + pyruvate  (intracellular)
   Genes: LOC8264914 [RCOM_1392960]

10. L-glutamate 1-carboxy-lyase (4-aminobutanoate-forming), EC 4.1.1.15, 4.1.1.19
   H(+) + L-glutamate <-> CO(2) + 4-aminobutanoate  (intracellular)
   Genes: LOC8258740 [RCOM_0112460] or LOC8258742 [RCOM_0112580] or LOC8289124 [RCOM_0582120]

11. 4-aminobutanoate:2-oxoglutarate aminotransferase, EC 2.6.1.19
   4-oxobutanoate + L-glutamate <-> 4-aminobutanoate + 2-oxoglutarate  (intracellular)
   Genes: LOC8264914 [RCOM_1392960]

12. pyruvate:pyruvate acetaldehydetransferase (decarboxylating), EC 2.2.1.6, 4.1.3.18
   H(+) + 2 pyruvate <-> CO(2) + 2-acetyllactate  (intracellular)
   Genes: LOC8279677 [RCOM_0605940] or LOC8263450 [RCOM_1076730] or LOC8269225 [RCOM_1506000]

13. pyruvate:ferredoxin 2-oxidoreductase (CoA-acetylating), EC 1.2.7.-, 1.2.7.1
   H(+) + CO(2) + reduced ferredoxin + acetyl-CoA(4-) <-> CoA + oxidized ferredoxin + pyruvate  (intracellular)
   Genes: LOC8264092 [RCOM_0632150] or LOC8284695 [RCOM_0654800] or LOC8262738 [RCOM_0686690] or LOC8270364 [RCOM_0699730] or LOC8258791 [RCOM_0999900] or LOC8261311 [RCOM_1002450] or LOC8279006 [RCOM_1292180] or LOC8265173 [RCOM_1339660] or LOC8275015 [RCOM_1437610]

14. Acetyl-CoA:formate C-acetyltransferase, EC 1.97.1.4, 2.3.1.54
   CoA + pyruvate <-> acetyl-CoA(4-) + formate  (intracellular)
   Genes: LOC8264092 [RCOM_0632150] or LOC8284695 [RCOM_0654800] or LOC8262738 [RCOM_0686690] or LOC8270364 [RCOM_0699730] or LOC8258791 [RCOM_0999900] or LOC8261311 [RCOM_1002450] or LOC8279006 [RCOM_1292180] or LOC8265173 [RCOM_1339660] or LOC8275015 [RCOM_1437610]

15. Acetyl-CoA:acetyl-CoA C-acetyltransferase, EC 2.3.1.16, 2.3.1.9
   CoA + acetoacetyl-CoA(4-) <-> 2 acetyl-CoA(4-)  (intracellular)
   Genes: LOC8289695 [RCOM_0690990] or LOC8280756 [RCOM_0860740] or RCOM_1926900

16. acetyl-CoA:acetoacetyl-CoA C-acetyltransferase (thioester-hydrolysing, carboxymethyl-forming), EC 2.3.3.10, 4.1.3.5
   H(+) + CoA + (3S)-3-hydroxy-3-methylglutaryl-CoA(5-) <-> acetoacetyl-CoA(4-) + H2O + acetyl-CoA(4-)  (intracellular)
   Genes: LOC8265393 [RCOM_1683050]

17. (S)-3-hydroxy-3-methylglutaryl-CoA acetoacetate-lyase (acetyl-CoA-forming), EC 4.1.3.4
   acetoacetate + acetyl-CoA(4-) <-> (3S)-3-hydroxy-3-methylglutaryl-CoA(5-)  (intracellular)
   Genes: LOC8269276 [RCOM_1635180]